Organism: Prosthecodimorpha hirschii. Proteins placed by automatic annotation (unreviewed entries).

Other members. Genes: ABB55_20675 (A0A0P6VTS3), ABB55_00565 (A0A0P6WLB3)

Pathway: osmoregulated periplasmic glucan (OPG) biosynthesis (glycan metabolism) in Prosthecodimorpha hirschii.
